# Novobiocin biosynthesis - Janibacter cremeus
KEGG pathway jcr00401
Organism: Janibacter cremeus (Prokaryotes > Bacteria > Actinomycetota > Janibacter)
Genes are placed on KEGG's reference pathway by orthology. The organism may not use every step.
Class: Metabolism > Biosynthesis of other secondary metabolites

Reactions:
L-Tyrosine <=> 3-(4-Hydroxyphenyl)pyruvate. L-Tyrosine + 2-Oxoglutarate <=> 3-(4-Hydroxyphenyl)pyruvate + L-Glutamate (R00734, EC 2.6.1.9). Catalysed by histidinol-phosphate aminotransferase: O9K63_05850, hisC (O9K63_10150).
Prephenate => 3-(4-Hydroxyphenyl)pyruvate. Prephenate + NAD+ <=> 3-(4-Hydroxyphenyl)pyruvate + CO2 + NADH + H+ (R01728, EC 1.3.1.12). Catalysed by prephenate dehydrogenase: O9K63_04410.

Compounds on the reference map, across all species:
L-Tyrosine; L-Proline; Prephenate; 3-(4-Hydroxyphenyl)pyruvate; Coumermycin A1; Novobiocin; Clorobiocin; 3-Dimethylallyl-4-hydroxyphenylpyruvate; 3-Dimethylallyl-4-hydroxymandelic acid; 3-Dimethylallyl-4-hydroxybenzoate; 3-Dimethylallyl-4-hydroxybenzaldehyde; 3-Dimethylallyl-beta-hydroxy-L-tyrosyl-[pcp]; L-Tyrosyl-[pcp]; beta-Hydroxy-L-tyrosyl-[pcp]; beta-Keto-L-tyrosyl-[pcp]; 2-Hydroxy-beta-keto-L-tyrosyl-[pcp]; 3-Amino-4,7-dihydroxycoumarin; 3-Amino-4,7-dihydroxy-8-chlorocoumarin; L-Prolyl-[pcp]; Chlorobiocic acid; Novclobiocin 105; Novclobiocin 104; Novobiocic acid; Demethyldecarbamoylnovobiocin; Decarbamoylnovobiocin; 3-Methylpyrrole-2,4-dicarboxylic acid; Coumermic acid; Coumermycin D; dTDP-5-dimethyl-L-lyxose; Pyrrole-2-carbonyl-[pcp]; 8-Demethylnovobiocic acid; 5-[[(4,7-Dihydroxy-2-oxo-2H-1-benzopyran-3-yl)amino]carbonyl]-4-methyl-1H-pyrrole-3-carboxylate

Drugs:
Coumermycin (USAN)

Related pathways:
Arginine and proline metabolism; Phenylalanine, tyrosine and tryptophan biosynthesis; Polyketide sugar unit biosynthesis
